Carbohydrate-active enzymes of one genome, by CAZy family (locus or protein name [GenBank protein]).
Glycoside Hydrolases (GH) in 15 proteins; GlycosylTransferases (GT) in 28 proteins; Polysaccharide Lyases (PL) in 2 proteins; Carbohydrate Esterases (CE) in 2 proteins; Carbohydrate-Binding Modules (CBM) in 5 proteins

GH3 (2): AAEQ75_14805 (BglX) [XAM85063.1]; AAEQ75_00320 (NagZ) [XAM86396.1]
GH13 (1): AAEQ75_14140 (GtfA) [XAM84934.1]
GH23 (3): AAEQ75_13980 (MltF) [XAM84904.1]; AAEQ75_18495 [XAM85738.1]; AAEQ75_00395 [XAM86411.1]
GH23+CBM50+CBM50+CBM50 (1): AAEQ75_20080 [XAM86026.1]
GH33 (1): AAEQ75_09070 [XAM88018.1]
GH39 (1): AAEQ75_07000 [XAM87622.1]
GH73 (1): AAEQ75_16550 (FlgJ) [XAM85377.1]
GH103 (2): AAEQ75_04615 [XAM87176.1]; AAEQ75_04645 (MltB) [XAM87182.1]
GH186 (1): AAEQ75_14810 [XAM85064.1]
GHnc (2): AAEQ75_00100 (MltG) [XAM86354.1]; AAEQ75_04640 [XAM87181.1]
GT2 (6): AAEQ75_07020 [XAM87626.1]; AAEQ75_17305 [XAM85518.1]; AAEQ75_14815 (MdoH) [XAM85065.1]; AAEQ75_03010 (Alg8) [XAM86882.1]; AAEQ75_17340 [XAM85525.1]; AAEQ75_11300 [XAM84412.1]
GT4 (8): AAEQ75_17115 [XAM85483.1]; AAEQ75_11450 [XAM84440.1]; AAEQ75_11500 [XAM84450.1]; AAEQ75_07005 [XAM87623.1]; AAEQ75_06990 [XAM87620.1]; AAEQ75_03095 [XAM86898.1]; AAEQ75_11485 [XAM84447.1]; AAEQ75_06995 [XAM87621.1]
GT9 (2): AAEQ75_11445 (WaaC) [XAM84439.1]; AAEQ75_11440 (WaaF) [XAM84438.1]
GT19 (1): AAEQ75_15665 (LpxB) [XAM85217.1]
GT20 (1): AAEQ75_15255 (GgpS) [XAM85140.1]
GT28 (1): AAEQ75_03355 (MurG) [XAM86947.1]
GT30 (1): AAEQ75_11590 (WaaA) [XAM84468.1]
GT51 (4): AAEQ75_11095 [XAM84372.1]; AAEQ75_12205 (PbpC) [XAM84583.1]; AAEQ75_13280 (MrcB) [XAM84778.1]; AAEQ75_06435 (MtgA) [XAM87515.1]
GT104 (1): AAEQ75_19480 (EarP) [XAM85914.1]
GT119 (2): AAEQ75_04650 (RodA) [XAM88407.1]; AAEQ75_03360 (FtsW) [XAM86948.1]
GT121 (1): AAEQ75_11510 [XAM84452.1]
PL5 (1): AAEQ75_03040 [XAM86888.1]
PL7 (1): AAEQ75_18825 [XAM85800.1]
CE4 (1): AAEQ75_16935 (PuuE) [XAM85451.1]
CE11 (1): AAEQ75_03325 (LpxC) [XAM86942.1]
CBM50 (4): AAEQ75_15760 [XAM88461.1]; AAEQ75_08785 [XAM87961.1]; AAEQ75_10460 (LysM) [XAM88283.1]; AAEQ75_11700 [XAM84489.1]

This is Pseudomonas sediminis I4.